Pathway: Acarbose and validamycin biosynthesis - Marinobacter nanhaiticus
KEGG pathway mnk00525
Organism: Marinobacter nanhaiticus (Prokaryotes > Bacteria > other Gammaproteobacteria > Marinobacter)
The steps and any description are KEGG's general ones. This genome's genes are matched to them by orthology.
Only part of this genome's gene assignments is listed here.
Class: Metabolism > Biosynthesis of other secondary metabolites

Reactions
- Acarbose => Acarbose 7IV-phosphate. ATP + Acarbose <=> ADP + Acarbose 7IV-phosphate (R11184, EC 2.7.1.187). Catalysed by acarbose 7IV-phosphotransferase: RE428_33430.
- D-Glucose 1-phosphate => dTDP-glucose. dTTP + D-Glucose 1-phosphate <=> Diphosphate + dTDP-glucose (R02328, EC 2.7.7.24). Catalysed by glucose-1-phosphate thymidylyltransferase: rfbA (RE428_17960).
- dTDP-glucose => dTDP-4-oxo-6-deoxy-D-glucose. dTDP-glucose <=> dTDP-4-oxo-6-deoxy-D-glucose + H2O (R06513, EC 4.2.1.46). Catalysed by dTDP-glucose 4,6-dehydratase: rffG (RE428_17950).
